A KEGG organism pathway
Organism: Ruminiclostridium papyrosolvens (Prokaryotes > Bacteria > Clostridia > Ruminiclostridium)
Genes are placed on KEGG's reference pathway by orthology. The organism may not use every step.

[Reaction sequence 1]
1. L-Glutamate => N-Acetyl-L-glutamate. Acetyl-CoA + L-Glutamate <=> CoA + N-Acetyl-L-glutamate (R00259, EC 2.3.1.1). Catalysed by glutamate N-acetyltransferase / amino-acid N-acetyltransferase: argJ (P0092_14060).
2. N-Acetyl-L-glutamate => N-Acetyl-L-glutamate 5-phosphate. ATP + N-Acetyl-L-glutamate <=> ADP + N-Acetyl-L-glutamate 5-phosphate (R02649, EC 2.7.2.8). Catalysed by acetylglutamate kinase: argB (P0092_19780).
3. N-Acetyl-L-glutamate 5-phosphate => N-Acetyl-L-glutamate 5-semialdehyde. N-Acetyl-L-glutamate 5-semialdehyde + Orthophosphate + NADP+ <=> N-Acetyl-L-glutamate 5-phosphate + NADPH + H+ (R03443, EC 1.2.1.38). Catalysed by N-acetyl-gamma-glutamyl-phosphate reductase: argC (P0092_19775).
4. N-Acetyl-L-glutamate 5-semialdehyde => N-Acetylornithine. N-Acetylornithine + 2-Oxoglutarate <=> N-Acetyl-L-glutamate 5-semialdehyde + L-Glutamate (R02283, EC 2.6.1.11). Catalysed by acetylornithine/N-succinyldiaminopimelate aminotransferase: P0092_19785.
5. N-Acetylornithine <=> L-Ornithine. N-Acetylornithine + L-Glutamate <=> L-Ornithine + N-Acetyl-L-glutamate (R02282, EC 2.3.1.35). Catalysed by glutamate N-acetyltransferase / amino-acid N-acetyltransferase: argJ.

[Reaction sequence 2]
1. Carbamoyl phosphate + L-Ornithine => L-Citrulline. Carbamoyl phosphate + L-Ornithine <=> Orthophosphate + L-Citrulline (R01398, EC 2.1.3.3). Catalysed by ornithine carbamoyltransferase: argF (P0092_19800).
2. L-Citrulline + L-Aspartate => N-(L-Arginino)succinate. ATP + L-Citrulline + L-Aspartate <=> AMP + Diphosphate + N-(L-Arginino)succinate (R01954, EC 6.3.4.5). Catalysed by argininosuccinate synthase: P0092_06090.
3. N-(L-Arginino)succinate => L-Arginine + Fumarate. N-(L-Arginino)succinate <=> Fumarate + L-Arginine (R01086, EC 4.3.2.1). Catalysed by argininosuccinate lyase: argH (P0092_06085).

[Reaction sequence 3 (genes listed for only part of it)]
1. Ammonia => L-Glutamine. ATP + L-Glutamate + Ammonia <=> ADP + Orthophosphate + L-Glutamine (R00253, EC 6.3.1.2). Catalysed by glutamine synthetase: P0092_04590, P0092_04635, P0092_08490.
2. L-Glutamine => Carbamoyl phosphate. 2 ATP + L-Glutamine + HCO3- + H2O <=> 2 ADP + Orthophosphate + L-Glutamate + Carbamoyl phosphate (R00575, EC 6.3.5.5). Catalysed by carbamoyl-phosphate synthase large subunit: carB (P0092_09815), carB (P0092_19795); carbamoyl-phosphate synthase small subunit: P0092_09810, carA (P0092_19790).
3. Carbamoyl phosphate => L-Citrulline. Reaction R01398 (argF), as in step 1 of reaction sequence 2.
4. L-Citrulline => N-(L-Arginino)succinate. Reaction R01954 (P0092_06090), as in step 2 of reaction sequence 2.
5. N-(L-Arginino)succinate => L-Arginine. Reaction R01086 (argH), as in step 3 of reaction sequence 2.
6. L-Arginine => CO2 + Ammonia. Reaction R13308. No gene is listed for this step.

[Further reactions]
L-Glutamate <=> Ammonia. L-Glutamate + NADP+ + H2O <=> 2-Oxoglutarate + Ammonia + NADPH + H+ (R00248, EC 1.4.1.4). Catalysed by glutamate dehydrogenase (NADP+): gdhA (P0092_04675).
L-Arginine <=> L-Citrulline. L-Arginine + H2O <=> L-Citrulline + Ammonia (R00552, EC 3.5.3.6). Catalysed by arginine deiminase: P0092_05005, arcA (P0092_21335).
L-Glutamine => Ammonia. L-Glutamine + H2O <=> L-Glutamate + Ammonia (R00256, EC 6.3.5.5). Catalysed by carbamoyl-phosphate synthase large subunit: carB; carbamoyl-phosphate synthase small subunit: P0092_09810, carA.
2-Oxoglutarate => L-Glutamate. L-Aspartate + 2-Oxoglutarate <=> Oxaloacetate + L-Glutamate (R00355, EC 2.6.1.1). Catalysed by aspartate aminotransferase: P0092_13325.

Name of this pathway: Arginine biosynthesis - Ruminiclostridium papyrosolvens
KEGG pathway rpay00220
Class: Metabolism > Amino acid metabolism

[Modules complete in this genome]
Ornithine biosynthesis, glutamate => ornithine (M00028)
Arginine biosynthesis, ornithine => arginine (M00844)
